Pathway: Aminobenzoate degradation - Acuticoccus sp. I52.16.1
KEGG pathway acut00627
Organism: Acuticoccus sp. I52.16.1 (Prokaryotes > Bacteria > Alphaproteobacteria > Acuticoccus)
Genes are placed on KEGG's reference pathway by orthology. The organism may not use every step.
Class: Metabolism > Xenobiotics biodegradation and metabolism

## Reactions
  Anthranilate => Anthraniloyl-CoA. ATP + Anthranilate + CoA <=> AMP + Diphosphate + Anthraniloyl-CoA (R00982, EC 6.2.1.32). Catalysed by 2-aminobenzoate-CoA ligase: MRB58_19430.
  Anthraniloyl-CoA => 2-Amino-5-oxocyclohex-1-enecarbonyl-CoA. Anthraniloyl-CoA + Oxygen + 2 NADH + 2 H+ <=> 2-Amino-5-oxocyclohex-1-enecarbonyl-CoA + H2O + 2 NAD+ (R03998, EC 1.14.13.40). Catalysed by anthraniloyl-CoA monooxygenase: MRB58_19490.
  Anthraniloyl-CoA => 2-Amino-5-oxocyclohex-1-enecarbonyl-CoA. Anthraniloyl-CoA + Oxygen + 2 NADPH + 2 H+ <=> 2-Amino-5-oxocyclohex-1-enecarbonyl-CoA + H2O + 2 NADP+ (R03999, EC 1.14.13.40). Catalysed by anthraniloyl-CoA monooxygenase: MRB58_19490.
  Benzoyl phosphate => Benzoate. Benzoyl phosphate + H2O <=> Benzoate + Orthophosphate (R01421, EC 3.6.1.7). Catalysed by acylphosphatase: MRB58_17730.
  (S)-Mandelate <=> (R)-Mandelate (R03791, EC 5.1.2.2). Catalysed by mandelate racemase: MRB58_11095.
  4-Hydroxyphenylglyoxylate => 4-Hydroxybenzaldehyde. 4-Hydroxyphenylglyoxylate <=> 4-Hydroxybenzaldehyde + CO2 (R02672, EC 4.1.1.7). Catalysed by benzoylformate decarboxylase: mdlC (MRB58_11105).
  Links Ferulate and Feruloyl-CoA. Ferulate + CoA + ATP <=> Feruloyl-CoA + Products of ATP breakdown (R05744, EC 6.2.1.34). Catalysed by trans-feruloyl-CoA synthase: MRB58_01590.
  alpha-Oxo-benzeneacetic acid => Benzaldehyde. alpha-Oxo-benzeneacetic acid <=> Benzaldehyde + CO2 (R01764, EC 4.1.1.7). Catalysed by benzoylformate decarboxylase: mdlC.
  Crotonoyl-CoA => (S)-3-Hydroxybutanoyl-CoA. (S)-3-Hydroxybutanoyl-CoA <=> Crotonoyl-CoA + H2O (R03026, EC 4.2.1.17). Catalysed by enoyl-CoA hydratase: MRB58_16470.
  Benzonitrile => Benzoate. Benzonitrile + 2 H2O <=> Benzoate + Ammonia (R05591, EC 3.5.5.1). Catalysed by nitrilase: MRB58_05870.
  Benzonitrile => Benzamide. Benzonitrile + H2O <=> Benzamide (R05596, EC 4.2.1.84). Catalysed by nitrile hydratase subunit alpha: nthA (MRB58_08850); nitrile hydratase subunit beta: nthB (MRB58_08855).
  Benzamide => Benzoate. Benzamide + H2O <=> Benzoate + Ammonia (R05590, EC 3.5.1.4). Catalysed by amidase: MRB58_02970, MRB58_02975, MRB58_18945, MRB58_20400.
